# Lipid metabolism > lipid degradation > glycerol metabolism > glycerol kinase

Organism: Vanilla planifolia
Source: MapMan bin assignment (PLAZA 5.0)

Genes assigned to this bin (1):
- HPP92_026428

Identifier: 5.7.4.2
Parent bin: Lipid metabolism > lipid degradation > glycerol metabolism
